Organism: Caenorhabditis elegans

Reactions catalysed:
Adenosine triphosphate + Selenic acid => Adenylylselenate + Pyrophosphate
Adenosine triphosphate + Adenylylselenate => 3-Phosphoadenylylselenate + Adenosine diphosphate

Enzyme or complex: Bifunctional 3'-phosphoadenosine 5'-phosphosulfate synthase 1 (3'-Phosphoadenosine 5'-Phosphosulfate Synthetase, pps-1, UniProt Q22501)